Organism: Pusillimonas minor. Proteins placed by automatic annotation (unreviewed entries).

Member: anhydro-N-acetylmuramic acid kinase (EC 2.7.1.170). Genes: anmK (GTU67_12865, A0A842HUB9)
  1,6-anhydro-N-acetyl-beta-muramate + ATP + H2O = N-acetyl-D-muramate 6-phosphate + ADP + H(+) [RHEA:24952]
Member: UDP-N-acetylmuramate L-alanyl-gamma-D-glutamyl-meso-2,6-diaminoheptanedioate ligase (EC 6.3.2.45). Genes: mpl (GTU67_12735, A0A842HVG4)
  UDP-N-acetyl-alpha-D-muramate + L-alanyl-gamma-D-glutamyl-meso-2,6-diaminopimelate + ATP = UDP-N-acetyl-alpha-D-muramoyl-L-alanyl-gamma-D-glutamyl-meso-2,6-diaminopimelate + ADP + phosphate + H(+) [RHEA:29563]
Other members. Genes: nagZ (GTU67_00565, A0A842HNB8)

Pathway: peptidoglycan recycling (cell wall biogenesis) in Pusillimonas minor.
